MapMan bin: Protein biosynthesis > organelle machinery > mitochondrial ribosome > large ribosomal subunit proteome > component mtRPL20
Species: Zostera marina
Database: MapMan bin assignment (PLAZA 5.0)
Identifier: 17.7.1.1.19
Parent bin: Protein biosynthesis > organelle machinery > mitochondrial ribosome > large ribosomal subunit proteome

Genes assigned to this bin (2):
- Zosma03g16480
- Zosma07g03340
